# Arginine biosynthesis - Halalkalibacter krulwichiae
KEGG pathway bkw00220
Organism: Halalkalibacter krulwichiae (Prokaryotes > Bacteria > Bacilli > Halalkalibacter)
Derived from the reference map by orthology, which does not show that the pathway is active here.
Class: Metabolism > Amino acid metabolism

Ornithine biosynthesis, glutamate => ornithine (module M00028, complete in this genome):
(1) L-Glutamate => N-Acetyl-L-glutamate. Acetyl-CoA + L-Glutamate <=> CoA + N-Acetyl-L-glutamate (R00259, EC 2.3.1.1). Catalysed by amino-acid N-acetyltransferase: BkAM31D_24470; glutamate N-acetyltransferase / amino-acid N-acetyltransferase: argJ (BkAM31D_17595).
(2) N-Acetyl-L-glutamate => N-Acetyl-L-glutamate 5-phosphate. ATP + N-Acetyl-L-glutamate <=> ADP + N-Acetyl-L-glutamate 5-phosphate (R02649, EC 2.7.2.8). Catalysed by acetylglutamate kinase: argB (BkAM31D_17590).
(3) N-Acetyl-L-glutamate 5-phosphate => N-Acetyl-L-glutamate 5-semialdehyde. N-Acetyl-L-glutamate 5-semialdehyde + Orthophosphate + NADP+ <=> N-Acetyl-L-glutamate 5-phosphate + NADPH + H+ (R03443, EC 1.2.1.38). Catalysed by N-acetyl-gamma-glutamyl-phosphate reductase: argC (BkAM31D_17600).
(4) N-Acetyl-L-glutamate 5-semialdehyde => N-Acetylornithine. N-Acetylornithine + 2-Oxoglutarate <=> N-Acetyl-L-glutamate 5-semialdehyde + L-Glutamate (R02283, EC 2.6.1.11). Catalysed by acetylornithine/N-succinyldiaminopimelate aminotransferase: argD_1 (BkAM31D_15735).
(5) N-Acetylornithine <=> L-Ornithine. N-Acetylornithine + L-Glutamate <=> L-Ornithine + N-Acetyl-L-glutamate (R02282, EC 2.3.1.35). Catalysed by glutamate N-acetyltransferase / amino-acid N-acetyltransferase: argJ.

Arginine biosynthesis, ornithine => arginine (module M00844, complete in this genome):
(1) Carbamoyl phosphate + L-Ornithine => L-Citrulline. Carbamoyl phosphate + L-Ornithine <=> Orthophosphate + L-Citrulline (R01398, EC 2.1.3.3). Catalysed by ornithine carbamoyltransferase: argF (BkAM31D_17565).
(2) L-Citrulline + L-Aspartate => N-(L-Arginino)succinate. ATP + L-Citrulline + L-Aspartate <=> AMP + Diphosphate + N-(L-Arginino)succinate (R01954, EC 6.3.4.5). Catalysed by argininosuccinate synthase: argG (BkAM31D_18785).
(3) N-(L-Arginino)succinate => L-Arginine + Fumarate. N-(L-Arginino)succinate <=> Fumarate + L-Arginine (R01086, EC 4.3.2.1). Catalysed by argininosuccinate lyase: argH (BkAM31D_18780).

Ornithine-ammonia cycle (module M00978, partly present):
(1) Ammonia => L-Glutamine. ATP + L-Glutamate + Ammonia <=> ADP + Orthophosphate + L-Glutamine (R00253, EC 6.3.1.2). Catalysed by glutamine synthetase: glnA_2 (BkAM31D_24835), glnA_1 (BkAM31D_14265).
(2) L-Glutamine => Carbamoyl phosphate. 2 ATP + L-Glutamine + HCO3- + H2O <=> 2 ADP + Orthophosphate + L-Glutamate + Carbamoyl phosphate (R00575, EC 6.3.5.5). Catalysed by carbamoyl-phosphate synthase large subunit: carB_2 (BkAM31D_17570), carB_1 (BkAM31D_15100); carbamoyl-phosphate synthase small subunit: carA_2 (BkAM31D_17575), carA_1 (BkAM31D_15105).
(3) Carbamoyl phosphate => L-Citrulline. Reaction R01398 (argF), as in step 1 of module M00844.
(4) L-Citrulline => N-(L-Arginino)succinate. Reaction R01954 (argG), as in step 2 of module M00844.
(5) N-(L-Arginino)succinate => L-Arginine. Reaction R01086 (argH), as in step 3 of module M00844.
(6) L-Arginine => CO2 + Ammonia. Reaction R13308. No gene is listed for this step.

Further reactions:
* L-Arginine => L-Ornithine + Urea. L-Arginine + H2O <=> L-Ornithine + Urea (R00551, EC 3.5.3.1). Catalysed by arginase: rocF_1 (BkAM31D_04170).
* L-Glutamate <=> Ammonia. L-Glutamate + NAD+ + H2O <=> 2-Oxoglutarate + Ammonia + NADH + H+ (R00243, EC 1.4.1.2, 1.4.1.3). Catalysed by glutamate dehydrogenase: rocG_2 (BkAM31D_24850), rocG_1 (BkAM31D_09300), gudB (BkAM31D_10820); glutamate dehydrogenase (NAD(P)+): gdhA_1 (BkAM31D_07010).
* L-Glutamate <=> Ammonia. L-Glutamate + NADP+ + H2O <=> 2-Oxoglutarate + Ammonia + NADPH + H+ (R00248, EC 1.4.1.3, 1.4.1.4). Catalysed by glutamate dehydrogenase (NAD(P)+): gdhA_1; glutamate dehydrogenase (NADP+): gdhA_2 (BkAM31D_12255).
* L-Arginine <=> L-Citrulline. L-Arginine + H2O <=> L-Citrulline + Ammonia (R00552, EC 3.5.3.6). Catalysed by arginine deiminase: BkAM31D_22160.
* L-Arginine <=> L-Citrulline. 2 L-Arginine + 3 Reduced flavodoxin + 4 Oxygen <=> 2 L-Citrulline + 2 Nitric oxide + 3 Oxidized flavodoxin + 4 H2O (R11711, EC 1.14.14.47). Catalysed by nitric-oxide synthase, bacterial: nos (BkAM31D_03290).
* L-Glutamine => Ammonia. L-Glutamine + H2O <=> L-Glutamate + Ammonia (R00256, EC 3.5.1.2, 6.3.5.5). Catalysed by glutaminase: glsA2 (BkAM31D_15530), glsA1 (BkAM31D_09295); carbamoyl-phosphate synthase large subunit: carB_2, carB_1; carbamoyl-phosphate synthase small subunit: carA_2, carA_1; phosphoribosylformylglycinamidine synthase subunit PurQ / glutaminase: purQ (BkAM31D_01930).
* Urea => Ammonia + HCO3-. Urea + 2 H2O <=> HCO3- + 2 Ammonia (R13420, EC 3.5.1.5). Catalysed by urease subunit alpha: ureC (BkAM31D_24560); urease subunit beta: ureB (BkAM31D_24555); urease subunit gamma: ureA (BkAM31D_24550).
* 2-Oxoglutarate => L-Glutamate. L-Aspartate + 2-Oxoglutarate <=> Oxaloacetate + L-Glutamate (R00355, EC 2.6.1.1). Catalysed by aspartate aminotransferase: BkAM31D_11200.

Modules complete in this genome:
* Ornithine biosynthesis, glutamate => ornithine (M00028)
* Arginine biosynthesis, ornithine => arginine (M00844)
